L-histidine biosynthesis in Propionivibrio dicarboxylicus

Class: Amino-acid biosynthesis. Proteins placed by automatic annotation (unreviewed entries).

Sub-pathway: L-histidine from 5-phospho-alpha-D-ribose 1-diphosphate
Step 1 of 9: ATP phosphoribosyltransferase (EC 2.4.2.17). Genes: hisG (SAMN05660652_02406, A0A1G8FRP6)
  1-(5-phospho-beta-D-ribosyl)-ATP + diphosphate = 5-phospho-alpha-D-ribose 1-diphosphate + ATP [RHEA:18473]
Step 2 of 9: phosphoribosyl-ATP diphosphatase (EC 3.6.1.31). Genes: hisE (SAMN05660652_02396, A0A1G8FQM0)
  1-(5-phospho-beta-D-ribosyl)-ATP + H2O = 1-(5-phospho-beta-D-ribosyl)-5'-AMP + diphosphate + H(+) [RHEA:22828]
Step 3 of 9: phosphoribosyl-AMP cyclohydrolase (EC 3.5.4.19); phosphoribosyl-ATP diphosphatase (EC 3.6.1.31). Genes: hisI (SAMN05660652_02397, A0A1G8FQQ4)
  1-(5-phospho-beta-D-ribosyl)-5'-AMP + H2O = 1-(5-phospho-beta-D-ribosyl)-5-[(5-phospho-beta-D-ribosylamino)methylideneamino]imidazole-4-carboxamide [RHEA:20049]
  1-(5-phospho-beta-D-ribosyl)-ATP + H2O = 1-(5-phospho-beta-D-ribosyl)-5'-AMP + diphosphate + H(+) [RHEA:22828]
Step 4 of 9: 1-(5-phosphoribosyl)-5-[(5-phosphoribosylamino)methylideneamino]imidazole-4-carboxamide isomerase (EC 5.3.1.16). Genes: hisA (SAMN05660652_02399, A0A1G8FQX1)
  1-(5-phospho-beta-D-ribosyl)-5-[(5-phospho-beta-D-ribosylamino)methylideneamino]imidazole-4-carboxamide = 5-[(5-phospho-1-deoxy-D-ribulos-1-ylimino)methylamino]-1-(5-phospho-beta-D-ribosyl)imidazole-4-carboxamide [RHEA:15469]
Step 5 of 9: imidazole glycerol-phosphate synthase (EC 4.3.2.10). Genes: hisF (SAMN05660652_02398, A0A1G8FQP1)
  5-[(5-phospho-1-deoxy-D-ribulos-1-ylimino)methylamino]-1-(5-phospho-beta-D-ribosyl)imidazole-4-carboxamide + L-glutamine = D-erythro-1-(imidazol-4-yl)glycerol 3-phosphate + 5-amino-1-(5-phospho-beta-D-ribosyl)imidazole-4-carboxamide + L-glutamate + H(+) [RHEA:24793]
Step 5 of 9: imidazole glycerol-phosphate synthase (EC 4.3.2.10); glutaminase (EC 3.5.1.2). Genes: hisH (SAMN05660652_02400, A0A1G8FR18)
  5-[(5-phospho-1-deoxy-D-ribulos-1-ylimino)methylamino]-1-(5-phospho-beta-D-ribosyl)imidazole-4-carboxamide + L-glutamine = D-erythro-1-(imidazol-4-yl)glycerol 3-phosphate + 5-amino-1-(5-phospho-beta-D-ribosyl)imidazole-4-carboxamide + L-glutamate + H(+) [RHEA:24793]
  L-glutamine + H2O = L-glutamate + NH4(+) [RHEA:15889]
Step 6 of 9: imidazoleglycerol-phosphate dehydratase (EC 4.2.1.19). Genes: hisB (SAMN05660652_02401, A0A1G8FR22)
  D-erythro-1-(imidazol-4-yl)glycerol 3-phosphate = 3-(imidazol-4-yl)-2-oxopropyl phosphate + H2O [RHEA:11040]
Step 7 of 9: histidinol-phosphate transaminase (EC 2.6.1.9). Genes: hisC (SAMN05660652_02402, A0A1G8FR29)
  L-histidinol phosphate + 2-oxoglutarate = 3-(imidazol-4-yl)-2-oxopropyl phosphate + L-glutamate [RHEA:23744]
Step 8 of 9: histidinol-phosphatase (EC 3.1.3.15). Genes: SAMN05660652_01661 (A0A1G8C2J5)
  L-histidinol phosphate + H2O = L-histidinol + phosphate [RHEA:14465]
Step 9 of 9: histidinol dehydrogenase (EC 1.1.1.23). Genes: hisD (SAMN05660652_02405, A0A1G8FRF3)
  L-histidinol + 2 NAD(+) + H2O = L-histidine + 2 NADH + 3 H(+) [RHEA:20641]

Not placed at a step:
Other members. Genes: hisZ (SAMN05660652_03894, A0A1G8MS28)
